Organism: Chlamydomonas reinhardtii
Source: MapMan bin assignment (PLAZA 5.0)

Complex (2):
- CHLRE_08g362550v5 (uncharacterized protein)
- CHLRE_16g678100v5 (uncharacterized protein)

Complex (3):
CHLRE_02g076400v5 CHLRE_03g159750v5 CHLRE_17g706650v5

Complex (7):
CHLRE_04g213450v5, CHLRE_07g324400v5, CHLRE_13g577950v5, CHLRE_03g188500v5, CHLRE_06g282200v5, CHLRE_13g589700v5, CHLRE_17g735400v5

VPS4-VTA1 complex (2):
CHLRE_02g079300v5, CHLRE_03g145227v5

Factor (1):
CHLRE_10g435400v5

MapMan bin: Vesicle trafficking > endocytic trafficking > ESCRT-mediated sorting
Identifier: 22.4.1
Parent bin: Vesicle trafficking > endocytic trafficking
Child terms with annotated genes: Vesicle trafficking > endocytic trafficking > ESCRT-mediated sorting > ESCRT-I complex (2); Vesicle trafficking > endocytic trafficking > ESCRT-mediated sorting > ESCRT-II complex (3); Vesicle trafficking > endocytic trafficking > ESCRT-mediated sorting > ESCRT-III complex (7); Vesicle trafficking > endocytic trafficking > ESCRT-mediated sorting > VPS4-VTA1 ESCRT-disassembly complex (2); Vesicle trafficking > endocytic trafficking > ESCRT-mediated sorting > ESCRT-regulatory factor (ISTL) (1)
